# Polyketide sugar unit biosynthesis - Chondrocystis sp. NIES-4102
KEGG pathway chon00523
Organism: Chondrocystis sp. NIES-4102 (Prokaryotes > Bacteria > Cyanobacteriota > Chondrocystis)
Projected from a reference pathway through KEGG orthologs, so not all of it need apply to this organism.
Class: Metabolism > Metabolism of terpenoids and polyketides

dTDP-L-Rha biosynthesis, Glc-1P => dTDP-L-Rha (module M00793, complete in this genome):
1. D-Glucose 1-phosphate => dTDP-glucose. dTTP + D-Glucose 1-phosphate <=> Diphosphate + dTDP-glucose (R02328, EC 2.7.7.24). Catalysed by glucose-1-phosphate thymidylyltransferase: NIES4102_30040.
2. dTDP-glucose => dTDP-4-oxo-6-deoxy-D-glucose. dTDP-glucose <=> dTDP-4-oxo-6-deoxy-D-glucose + H2O (R06513, EC 4.2.1.46). Catalysed by dTDP-glucose 4,6-dehydratase: rfbB (NIES4102_30030).
3. dTDP-4-oxo-6-deoxy-D-glucose <=> dTDP-4-dehydro-beta-L-rhamnose (R06514, EC 5.1.3.13). Catalysed by dTDP-4-dehydrorhamnose 3,5-epimerase: rfbC (NIES4102_30060).
4. dTDP-4-dehydro-beta-L-rhamnose => dTDP-L-rhamnose. dTDP-L-rhamnose + NADP+ <=> dTDP-4-dehydro-beta-L-rhamnose + NADPH + H+ (R02777, EC 1.1.1.133). Catalysed by dTDP-4-dehydrorhamnose reductase: NIES4102_05150, rfbD (NIES4102_30050).

Modules complete in this genome:
dTDP-L-Rha biosynthesis, Glc-1P => dTDP-L-Rha (M00793)
